Organism: Cucumis melo

Inferred computationally, by protein orthology, from the curated rice pathway; names of forms and residue numbers follow that pathway's proteins.

Steps:

Step 1: Homoserine O-acetyltransferase
homoserine + Ac-CoA -> O-acetyl-L-homoserine + CoA-SH
Takes place in: cytosol
Catalysed by: Homologues of hydrolase (LOC_OS02G47780.1), homoserine O-acetyltransferase activity (EC 2.3.1.31)
Where:
  homoserine = L-homoserine
  Ac-CoA = acetyl-CoA(4-)
  CoA-SH = coenzyme A(4-)
  Homologues of hydrolase (LOC_OS02G47780.1) = any of MELO3C034563.2, MELO3C016390.2

Members (2): MELO3C016390.2, MELO3C034563.2

Pathway: Homocysteine biosynthesis
Plant Reactome R-CML-1119450; GO: obsolete homocysteine biosynthetic process (GO:0071268)

Parent pathway: Amino acid biosynthesis